Organism: Cimex lectularius. Proteins placed by automatic annotation (unreviewed entries).

Member: 3-hydroxyacyl-[acyl-carrier-protein] dehydratase (EC 4.2.1.59); 3-oxoacyl-[acyl-carrier-protein] reductase (EC 1.1.1.100); beta-ketoacyl-[acyl-carrier-protein] synthase I (EC 2.3.1.41); enoyl-[acyl-carrier-protein] reductase (NADPH, Re-specific) (EC 1.3.1.39); enoyl-[acyl-carrier-protein] reductase (EC 1.3.1.104); oleoyl-[acyl-carrier-protein] hydrolase (EC 3.1.2.14); [acyl-carrier-protein] S-acetyltransferase (EC 2.3.1.38). Genes: LOC106663460 (A0A8I6RDB7)
  a (3R)-hydroxyacyl-[ACP] = a (2E)-enoyl-[ACP] + H2O [RHEA:13097]
  (3R)-hydroxydecanoyl-[ACP] = (2E)-decenoyl-[ACP] + H2O [RHEA:41860]
  a (3R)-hydroxyacyl-[ACP] + NADP(+) = a 3-oxoacyl-[ACP] + NADPH + H(+) [RHEA:17397]
  a fatty acyl-[ACP] + malonyl-[ACP] + H(+) = a 3-oxoacyl-[ACP] + holo-[ACP] + CO2 [RHEA:22836]
  hexanoyl-[ACP] + malonyl-[ACP] + H(+) = 3-oxooctanoyl-[ACP] + holo-[ACP] + CO2 [RHEA:41836]
  octanoyl-[ACP] + malonyl-[ACP] + H(+) = 3-oxodecanoyl-[ACP] + holo-[ACP] + CO2 [RHEA:41852]
  dodecanoyl-[ACP] + malonyl-[ACP] + H(+) = 3-oxotetradecanoyl-[ACP] + holo-[ACP] + CO2 [RHEA:41884]
  decanoyl-[ACP] + malonyl-[ACP] + H(+) = 3-oxododecanoyl-[ACP] + holo-[ACP] + CO2 [RHEA:41868]
  tetradecanoyl-[ACP] + malonyl-[ACP] + H(+) = 3-oxohexadecanoyl-[ACP] + holo-[ACP] + CO2 [RHEA:41900]
  butanoyl-[ACP] + malonyl-[ACP] + H(+) = 3-oxohexanoyl-[ACP] + holo-[ACP] + CO2 [RHEA:41820]
  a 2,3-saturated acyl-[ACP] + NADP(+) = a (2E)-enoyl-[ACP] + NADPH + H(+) [RHEA:22564]
  (3R)-hydroxyhexadecanoyl-[ACP] = (2E)-hexadecenoyl-[ACP] + H2O [RHEA:41908]
  (3R)-hydroxydodecanoyl-[ACP] = (2E)-dodecenoyl-[ACP] + H2O [RHEA:41876]
  3-oxohexadecanoyl-[ACP] + NADPH + H(+) = (3R)-hydroxyhexadecanoyl-[ACP] + NADP(+) [RHEA:41904]
  (3R)-hydroxyoctanoyl-[ACP] = (2E)-octenoyl-[ACP] + H2O [RHEA:41844]
  3-oxohexanoyl-[ACP] + NADPH + H(+) = (3R)-hydroxyhexanoyl-[ACP] + NADP(+) [RHEA:41824]
  hexadecanoyl-[ACP] + malonyl-[ACP] + H(+) = 3-oxooctadecanoyl-[ACP] + holo-[ACP] + CO2 [RHEA:41916]
  (3R)-hydroxyhexanoyl-[ACP] = (2E)-hexenoyl-[ACP] + H2O [RHEA:41828]
  3-oxodecanoyl-[ACP] + NADPH + H(+) = (3R)-hydroxydecanoyl-[ACP] + NADP(+) [RHEA:41856]
  3-oxobutanoyl-[ACP] + NADPH + H(+) = (3R)-hydroxybutanoyl-[ACP] + NADP(+) [RHEA:41804]
  (3R)-hydroxybutanoyl-[ACP] = (2E)-butenoyl-[ACP] + H2O [RHEA:41808]
  3-oxooctanoyl-[ACP] + NADPH + H(+) = (3R)-hydroxyoctanoyl-[ACP] + NADP(+) [RHEA:41840]
  (2E)-butenoyl-[ACP] + NADPH + H(+) = butanoyl-[ACP] + NADP(+) [RHEA:41812]
  (3R)-hydroxytetradecanoyl-[ACP] = (2E)-tetradecenoyl-[ACP] + H2O [RHEA:41892]
  (2E)-octadecenoyl-[ACP] + NADPH + H(+) = octadecanoyl-[ACP] + NADP(+) [RHEA:41928]
  (2E)-decenoyl-[ACP] + NADPH + H(+) = decanoyl-[ACP] + NADP(+) [RHEA:41864]
  (2E)-dodecenoyl-[ACP] + NADPH + H(+) = dodecanoyl-[ACP] + NADP(+) [RHEA:41880]
  acetyl-[ACP] + malonyl-[ACP] + H(+) = 3-oxobutanoyl-[ACP] + holo-[ACP] + CO2 [RHEA:41800]
  3-oxotetradecanoyl-[ACP] + NADPH + H(+) = (3R)-hydroxytetradecanoyl-[ACP] + NADP(+) [RHEA:41888]
  3-oxododecanoyl-[ACP] + NADPH + H(+) = (3R)-hydroxydodecanoyl-[ACP] + NADP(+) [RHEA:41872]
  hexadecanoyl-[ACP] + H2O = hexadecanoate + holo-[ACP] + H(+) [RHEA:41932]
  holo-[ACP] + acetyl-CoA = acetyl-[ACP] + CoA [RHEA:41788]
  (2E)-octenoyl-[ACP] + NADPH + H(+) = octanoyl-[ACP] + NADP(+) [RHEA:41848]
  (3R)-hydroxyoctadecanoyl-[ACP] = (2E)-octadecenoyl-[ACP] + H2O [RHEA:41924]
  (2E)-hexenoyl-[ACP] + NADPH + H(+) = hexanoyl-[ACP] + NADP(+) [RHEA:41832]
  (2E)-hexadecenoyl-[ACP] + NADPH + H(+) = hexadecanoyl-[ACP] + NADP(+) [RHEA:41912]
  3-oxooctadecanoyl-[ACP] + NADPH + H(+) = (3R)-hydroxyoctadecanoyl-[ACP] + NADP(+) [RHEA:41920]
  tetradecanoyl-[ACP] + H2O = tetradecanoate + holo-[ACP] + H(+) [RHEA:30123]
  (2E)-tetradecenoyl-[ACP] + NADPH + H(+) = tetradecanoyl-[ACP] + NADP(+) [RHEA:41896]
Member: 3-hydroxyacyl-[acyl-carrier-protein] dehydratase (EC 4.2.1.59); 3-oxoacyl-[acyl-carrier-protein] reductase (EC 1.1.1.100); beta-ketoacyl-[acyl-carrier-protein] synthase I (EC 2.3.1.41); enoyl-[acyl-carrier-protein] reductase (NADPH, Re-specific) (EC 1.3.1.39); enoyl-[acyl-carrier-protein] reductase (EC 1.3.1.104); oleoyl-[acyl-carrier-protein] hydrolase (EC 3.1.2.14); [acyl-carrier-protein] S-acetyltransferase (EC 2.3.1.38). Genes: LOC106667275 (A0A8I6RSC6)
  a (3R)-hydroxyacyl-[ACP] = a (2E)-enoyl-[ACP] + H2O [RHEA:13097]
  (3R)-hydroxydecanoyl-[ACP] = (2E)-decenoyl-[ACP] + H2O [RHEA:41860]
  a (3R)-hydroxyacyl-[ACP] + NADP(+) = a 3-oxoacyl-[ACP] + NADPH + H(+) [RHEA:17397]
  a fatty acyl-[ACP] + malonyl-[ACP] + H(+) = a 3-oxoacyl-[ACP] + holo-[ACP] + CO2 [RHEA:22836]
  octanoyl-[ACP] + malonyl-[ACP] + H(+) = 3-oxodecanoyl-[ACP] + holo-[ACP] + CO2 [RHEA:41852]
  dodecanoyl-[ACP] + malonyl-[ACP] + H(+) = 3-oxotetradecanoyl-[ACP] + holo-[ACP] + CO2 [RHEA:41884]
  decanoyl-[ACP] + malonyl-[ACP] + H(+) = 3-oxododecanoyl-[ACP] + holo-[ACP] + CO2 [RHEA:41868]
  hexanoyl-[ACP] + malonyl-[ACP] + H(+) = 3-oxooctanoyl-[ACP] + holo-[ACP] + CO2 [RHEA:41836]
  tetradecanoyl-[ACP] + malonyl-[ACP] + H(+) = 3-oxohexadecanoyl-[ACP] + holo-[ACP] + CO2 [RHEA:41900]
  butanoyl-[ACP] + malonyl-[ACP] + H(+) = 3-oxohexanoyl-[ACP] + holo-[ACP] + CO2 [RHEA:41820]
  a 2,3-saturated acyl-[ACP] + NADP(+) = a (2E)-enoyl-[ACP] + NADPH + H(+) [RHEA:22564]
  (3R)-hydroxyhexadecanoyl-[ACP] = (2E)-hexadecenoyl-[ACP] + H2O [RHEA:41908]
  3-oxobutanoyl-[ACP] + NADPH + H(+) = (3R)-hydroxybutanoyl-[ACP] + NADP(+) [RHEA:41804]
  3-oxohexadecanoyl-[ACP] + NADPH + H(+) = (3R)-hydroxyhexadecanoyl-[ACP] + NADP(+) [RHEA:41904]
  (3R)-hydroxyoctanoyl-[ACP] = (2E)-octenoyl-[ACP] + H2O [RHEA:41844]
  (3R)-hydroxydodecanoyl-[ACP] = (2E)-dodecenoyl-[ACP] + H2O [RHEA:41876]
  (2E)-butenoyl-[ACP] + NADPH + H(+) = butanoyl-[ACP] + NADP(+) [RHEA:41812]
  (3R)-hydroxybutanoyl-[ACP] = (2E)-butenoyl-[ACP] + H2O [RHEA:41808]
  (3R)-hydroxytetradecanoyl-[ACP] = (2E)-tetradecenoyl-[ACP] + H2O [RHEA:41892]
  3-oxohexanoyl-[ACP] + NADPH + H(+) = (3R)-hydroxyhexanoyl-[ACP] + NADP(+) [RHEA:41824]
  hexadecanoyl-[ACP] + malonyl-[ACP] + H(+) = 3-oxooctadecanoyl-[ACP] + holo-[ACP] + CO2 [RHEA:41916]
  3-oxooctanoyl-[ACP] + NADPH + H(+) = (3R)-hydroxyoctanoyl-[ACP] + NADP(+) [RHEA:41840]
  (3R)-hydroxyhexanoyl-[ACP] = (2E)-hexenoyl-[ACP] + H2O [RHEA:41828]
  3-oxodecanoyl-[ACP] + NADPH + H(+) = (3R)-hydroxydecanoyl-[ACP] + NADP(+) [RHEA:41856]
  (2E)-tetradecenoyl-[ACP] + NADPH + H(+) = tetradecanoyl-[ACP] + NADP(+) [RHEA:41896]
  (2E)-decenoyl-[ACP] + NADPH + H(+) = decanoyl-[ACP] + NADP(+) [RHEA:41864]
  (2E)-dodecenoyl-[ACP] + NADPH + H(+) = dodecanoyl-[ACP] + NADP(+) [RHEA:41880]
  acetyl-[ACP] + malonyl-[ACP] + H(+) = 3-oxobutanoyl-[ACP] + holo-[ACP] + CO2 [RHEA:41800]
  3-oxotetradecanoyl-[ACP] + NADPH + H(+) = (3R)-hydroxytetradecanoyl-[ACP] + NADP(+) [RHEA:41888]
  (2E)-octenoyl-[ACP] + NADPH + H(+) = octanoyl-[ACP] + NADP(+) [RHEA:41848]
  (3R)-hydroxyoctadecanoyl-[ACP] = (2E)-octadecenoyl-[ACP] + H2O [RHEA:41924]
  3-oxododecanoyl-[ACP] + NADPH + H(+) = (3R)-hydroxydodecanoyl-[ACP] + NADP(+) [RHEA:41872]
  (2E)-hexenoyl-[ACP] + NADPH + H(+) = hexanoyl-[ACP] + NADP(+) [RHEA:41832]
  (2E)-hexadecenoyl-[ACP] + NADPH + H(+) = hexadecanoyl-[ACP] + NADP(+) [RHEA:41912]
  hexadecanoyl-[ACP] + H2O = hexadecanoate + holo-[ACP] + H(+) [RHEA:41932]
  holo-[ACP] + acetyl-CoA = acetyl-[ACP] + CoA [RHEA:41788]
  (2E)-octadecenoyl-[ACP] + NADPH + H(+) = octadecanoyl-[ACP] + NADP(+) [RHEA:41928]
  tetradecanoyl-[ACP] + H2O = tetradecanoate + holo-[ACP] + H(+) [RHEA:30123]
  3-oxooctadecanoyl-[ACP] + NADPH + H(+) = (3R)-hydroxyoctadecanoyl-[ACP] + NADP(+) [RHEA:41920]
Member: 3-hydroxyacyl-[acyl-carrier-protein] dehydratase (EC 4.2.1.59); 3-oxoacyl-[acyl-carrier-protein] reductase (EC 1.1.1.100); beta-ketoacyl-[acyl-carrier-protein] synthase I (EC 2.3.1.41); enoyl-[acyl-carrier-protein] reductase (NADPH, Re-specific) (EC 1.3.1.39); enoyl-[acyl-carrier-protein] reductase (EC 1.3.1.104); [acyl-carrier-protein] S-acetyltransferase (EC 2.3.1.38); oleoyl-[acyl-carrier-protein] hydrolase (EC 3.1.2.14). Genes: 106667274 (A0A8I6SRS6)
  a (3R)-hydroxyacyl-[ACP] = a (2E)-enoyl-[ACP] + H2O [RHEA:13097]
  (3R)-hydroxydecanoyl-[ACP] = (2E)-decenoyl-[ACP] + H2O [RHEA:41860]
  a (3R)-hydroxyacyl-[ACP] + NADP(+) = a 3-oxoacyl-[ACP] + NADPH + H(+) [RHEA:17397]
  a fatty acyl-[ACP] + malonyl-[ACP] + H(+) = a 3-oxoacyl-[ACP] + holo-[ACP] + CO2 [RHEA:22836]
  dodecanoyl-[ACP] + malonyl-[ACP] + H(+) = 3-oxotetradecanoyl-[ACP] + holo-[ACP] + CO2 [RHEA:41884]
  octanoyl-[ACP] + malonyl-[ACP] + H(+) = 3-oxodecanoyl-[ACP] + holo-[ACP] + CO2 [RHEA:41852]
  hexanoyl-[ACP] + malonyl-[ACP] + H(+) = 3-oxooctanoyl-[ACP] + holo-[ACP] + CO2 [RHEA:41836]
  decanoyl-[ACP] + malonyl-[ACP] + H(+) = 3-oxododecanoyl-[ACP] + holo-[ACP] + CO2 [RHEA:41868]
  tetradecanoyl-[ACP] + malonyl-[ACP] + H(+) = 3-oxohexadecanoyl-[ACP] + holo-[ACP] + CO2 [RHEA:41900]
  butanoyl-[ACP] + malonyl-[ACP] + H(+) = 3-oxohexanoyl-[ACP] + holo-[ACP] + CO2 [RHEA:41820]
  a 2,3-saturated acyl-[ACP] + NADP(+) = a (2E)-enoyl-[ACP] + NADPH + H(+) [RHEA:22564]
  (3R)-hydroxyhexadecanoyl-[ACP] = (2E)-hexadecenoyl-[ACP] + H2O [RHEA:41908]
  (2E)-butenoyl-[ACP] + NADPH + H(+) = butanoyl-[ACP] + NADP(+) [RHEA:41812]
  (3R)-hydroxydodecanoyl-[ACP] = (2E)-dodecenoyl-[ACP] + H2O [RHEA:41876]
  3-oxohexadecanoyl-[ACP] + NADPH + H(+) = (3R)-hydroxyhexadecanoyl-[ACP] + NADP(+) [RHEA:41904]
  (3R)-hydroxyoctanoyl-[ACP] = (2E)-octenoyl-[ACP] + H2O [RHEA:41844]
  3-oxobutanoyl-[ACP] + NADPH + H(+) = (3R)-hydroxybutanoyl-[ACP] + NADP(+) [RHEA:41804]
  3-oxohexanoyl-[ACP] + NADPH + H(+) = (3R)-hydroxyhexanoyl-[ACP] + NADP(+) [RHEA:41824]
  hexadecanoyl-[ACP] + malonyl-[ACP] + H(+) = 3-oxooctadecanoyl-[ACP] + holo-[ACP] + CO2 [RHEA:41916]
  (3R)-hydroxybutanoyl-[ACP] = (2E)-butenoyl-[ACP] + H2O [RHEA:41808]
  3-oxooctanoyl-[ACP] + NADPH + H(+) = (3R)-hydroxyoctanoyl-[ACP] + NADP(+) [RHEA:41840]
  (3R)-hydroxytetradecanoyl-[ACP] = (2E)-tetradecenoyl-[ACP] + H2O [RHEA:41892]
  (3R)-hydroxyhexanoyl-[ACP] = (2E)-hexenoyl-[ACP] + H2O [RHEA:41828]
  3-oxodecanoyl-[ACP] + NADPH + H(+) = (3R)-hydroxydecanoyl-[ACP] + NADP(+) [RHEA:41856]
  acetyl-[ACP] + malonyl-[ACP] + H(+) = 3-oxobutanoyl-[ACP] + holo-[ACP] + CO2 [RHEA:41800]
  3-oxotetradecanoyl-[ACP] + NADPH + H(+) = (3R)-hydroxytetradecanoyl-[ACP] + NADP(+) [RHEA:41888]
  holo-[ACP] + acetyl-CoA = acetyl-[ACP] + CoA [RHEA:41788]
  (2E)-tetradecenoyl-[ACP] + NADPH + H(+) = tetradecanoyl-[ACP] + NADP(+) [RHEA:41896]
  3-oxododecanoyl-[ACP] + NADPH + H(+) = (3R)-hydroxydodecanoyl-[ACP] + NADP(+) [RHEA:41872]
  (2E)-decenoyl-[ACP] + NADPH + H(+) = decanoyl-[ACP] + NADP(+) [RHEA:41864]
  (2E)-dodecenoyl-[ACP] + NADPH + H(+) = dodecanoyl-[ACP] + NADP(+) [RHEA:41880]
  (2E)-octadecenoyl-[ACP] + NADPH + H(+) = octadecanoyl-[ACP] + NADP(+) [RHEA:41928]
  (2E)-hexenoyl-[ACP] + NADPH + H(+) = hexanoyl-[ACP] + NADP(+) [RHEA:41832]
  (2E)-hexadecenoyl-[ACP] + NADPH + H(+) = hexadecanoyl-[ACP] + NADP(+) [RHEA:41912]
  hexadecanoyl-[ACP] + H2O = hexadecanoate + holo-[ACP] + H(+) [RHEA:41932]
  (2E)-octenoyl-[ACP] + NADPH + H(+) = octanoyl-[ACP] + NADP(+) [RHEA:41848]
  (3R)-hydroxyoctadecanoyl-[ACP] = (2E)-octadecenoyl-[ACP] + H2O [RHEA:41924]
  3-oxooctadecanoyl-[ACP] + NADPH + H(+) = (3R)-hydroxyoctadecanoyl-[ACP] + NADP(+) [RHEA:41920]
  tetradecanoyl-[ACP] + H2O = tetradecanoate + holo-[ACP] + H(+) [RHEA:30123]
Member: 3-hydroxyacyl-[acyl-carrier-protein] dehydratase (EC 4.2.1.59); 3-oxoacyl-[acyl-carrier-protein] reductase (EC 1.1.1.100); beta-ketoacyl-[acyl-carrier-protein] synthase I (EC 2.3.1.41); enoyl-[acyl-carrier-protein] reductase (NADPH, Re-specific) (EC 1.3.1.39); enoyl-[acyl-carrier-protein] reductase (EC 1.3.1.104); [acyl-carrier-protein] S-acetyltransferase (EC 2.3.1.38); oleoyl-[acyl-carrier-protein] hydrolase (EC 3.1.2.14). Genes: 106667274 (A0A8I6RSK4)
  a (3R)-hydroxyacyl-[ACP] = a (2E)-enoyl-[ACP] + H2O [RHEA:13097]
  (3R)-hydroxydecanoyl-[ACP] = (2E)-decenoyl-[ACP] + H2O [RHEA:41860]
  a (3R)-hydroxyacyl-[ACP] + NADP(+) = a 3-oxoacyl-[ACP] + NADPH + H(+) [RHEA:17397]
  a fatty acyl-[ACP] + malonyl-[ACP] + H(+) = a 3-oxoacyl-[ACP] + holo-[ACP] + CO2 [RHEA:22836]
  dodecanoyl-[ACP] + malonyl-[ACP] + H(+) = 3-oxotetradecanoyl-[ACP] + holo-[ACP] + CO2 [RHEA:41884]
  tetradecanoyl-[ACP] + malonyl-[ACP] + H(+) = 3-oxohexadecanoyl-[ACP] + holo-[ACP] + CO2 [RHEA:41900]
  hexanoyl-[ACP] + malonyl-[ACP] + H(+) = 3-oxooctanoyl-[ACP] + holo-[ACP] + CO2 [RHEA:41836]
  decanoyl-[ACP] + malonyl-[ACP] + H(+) = 3-oxododecanoyl-[ACP] + holo-[ACP] + CO2 [RHEA:41868]
  octanoyl-[ACP] + malonyl-[ACP] + H(+) = 3-oxodecanoyl-[ACP] + holo-[ACP] + CO2 [RHEA:41852]
  butanoyl-[ACP] + malonyl-[ACP] + H(+) = 3-oxohexanoyl-[ACP] + holo-[ACP] + CO2 [RHEA:41820]
  a 2,3-saturated acyl-[ACP] + NADP(+) = a (2E)-enoyl-[ACP] + NADPH + H(+) [RHEA:22564]
  (3R)-hydroxyhexadecanoyl-[ACP] = (2E)-hexadecenoyl-[ACP] + H2O [RHEA:41908]
  (3R)-hydroxydodecanoyl-[ACP] = (2E)-dodecenoyl-[ACP] + H2O [RHEA:41876]
  3-oxobutanoyl-[ACP] + NADPH + H(+) = (3R)-hydroxybutanoyl-[ACP] + NADP(+) [RHEA:41804]
  (2E)-butenoyl-[ACP] + NADPH + H(+) = butanoyl-[ACP] + NADP(+) [RHEA:41812]
  (3R)-hydroxyoctanoyl-[ACP] = (2E)-octenoyl-[ACP] + H2O [RHEA:41844]
  3-oxohexadecanoyl-[ACP] + NADPH + H(+) = (3R)-hydroxyhexadecanoyl-[ACP] + NADP(+) [RHEA:41904]
  (3R)-hydroxytetradecanoyl-[ACP] = (2E)-tetradecenoyl-[ACP] + H2O [RHEA:41892]
  (3R)-hydroxyhexanoyl-[ACP] = (2E)-hexenoyl-[ACP] + H2O [RHEA:41828]
  3-oxodecanoyl-[ACP] + NADPH + H(+) = (3R)-hydroxydecanoyl-[ACP] + NADP(+) [RHEA:41856]
  3-oxohexanoyl-[ACP] + NADPH + H(+) = (3R)-hydroxyhexanoyl-[ACP] + NADP(+) [RHEA:41824]
  hexadecanoyl-[ACP] + malonyl-[ACP] + H(+) = 3-oxooctadecanoyl-[ACP] + holo-[ACP] + CO2 [RHEA:41916]
  3-oxooctanoyl-[ACP] + NADPH + H(+) = (3R)-hydroxyoctanoyl-[ACP] + NADP(+) [RHEA:41840]
  (3R)-hydroxybutanoyl-[ACP] = (2E)-butenoyl-[ACP] + H2O [RHEA:41808]
  acetyl-[ACP] + malonyl-[ACP] + H(+) = 3-oxobutanoyl-[ACP] + holo-[ACP] + CO2 [RHEA:41800]
  3-oxotetradecanoyl-[ACP] + NADPH + H(+) = (3R)-hydroxytetradecanoyl-[ACP] + NADP(+) [RHEA:41888]
  (2E)-decenoyl-[ACP] + NADPH + H(+) = decanoyl-[ACP] + NADP(+) [RHEA:41864]
  (2E)-dodecenoyl-[ACP] + NADPH + H(+) = dodecanoyl-[ACP] + NADP(+) [RHEA:41880]
  (2E)-octadecenoyl-[ACP] + NADPH + H(+) = octadecanoyl-[ACP] + NADP(+) [RHEA:41928]
  3-oxododecanoyl-[ACP] + NADPH + H(+) = (3R)-hydroxydodecanoyl-[ACP] + NADP(+) [RHEA:41872]
  holo-[ACP] + acetyl-CoA = acetyl-[ACP] + CoA [RHEA:41788]
  tetradecanoyl-[ACP] + H2O = tetradecanoate + holo-[ACP] + H(+) [RHEA:30123]
  3-oxooctadecanoyl-[ACP] + NADPH + H(+) = (3R)-hydroxyoctadecanoyl-[ACP] + NADP(+) [RHEA:41920]
  (2E)-tetradecenoyl-[ACP] + NADPH + H(+) = tetradecanoyl-[ACP] + NADP(+) [RHEA:41896]
  (2E)-hexenoyl-[ACP] + NADPH + H(+) = hexanoyl-[ACP] + NADP(+) [RHEA:41832]
  (2E)-hexadecenoyl-[ACP] + NADPH + H(+) = hexadecanoyl-[ACP] + NADP(+) [RHEA:41912]
  (2E)-octenoyl-[ACP] + NADPH + H(+) = octanoyl-[ACP] + NADP(+) [RHEA:41848]
  (3R)-hydroxyoctadecanoyl-[ACP] = (2E)-octadecenoyl-[ACP] + H2O [RHEA:41924]
  hexadecanoyl-[ACP] + H2O = hexadecanoate + holo-[ACP] + H(+) [RHEA:41932]
Member: very-long-chain (3R)-3-hydroxyacyl-CoA dehydratase (EC 4.2.1.134). Genes: LOC106663747 (A0A8I6RI47), LOC106667710 (A0A8I6RWW7)
  a very-long-chain (3R)-3-hydroxyacyl-CoA = a very-long-chain (2E)-enoyl-CoA + H2O [RHEA:45812]
Other members. Genes: LOC106662192 (A0A8I6RE61), LOC106664590 (A0A8I6TF96)

Pathway: fatty acid biosynthesis (lipid metabolism) in Cimex lectularius.
